Pathway: Retinol metabolism - Anomalospiza imberbis (cuckoo-finch)
KEGG pathway aib00830
Organism: Anomalospiza imberbis (cuckoo-finch) (Eukaryotes > Animals > Birds > Passeriformes)
The steps and any description are KEGG's general ones. This genome's genes are matched to them by orthology.
Only part of this genome's gene assignments is listed here.
Class: Metabolism > Metabolism of cofactors and vitamins

## Reactions
beta-Carotene => Retinal. beta-Carotene + Oxygen <=> 2 Retinal (R00032, EC 1.13.11.63). Catalysed by beta-carotene 15,15'-dioxygenase: BCO1 (137481378).
Retinal => Retinoate. Retinal + NAD+ + H2O <=> Retinoate + NADH + H+ (R02123, EC 1.2.1.36). Catalysed by retinal dehydrogenase: ALDH1A1 (137464430), ALDH1A3 (137481726), ALDH1A2 (137482008).
Retinoate => all-trans-Retinoyl-beta-glucuronide. Retinoate + UDP-glucuronate <=> all-trans-Retinoyl-beta-glucuronide + UDP (R02902, EC 2.4.1.17). Catalysed by glucuronosyltransferase: 137472331.
Retinoate => all-trans-18-Hydroxyretinoic acid. Retinoate + [Reduced NADPH---hemoprotein reductase] + Oxygen <=> all-trans-18-Hydroxyretinoic acid + [Oxidized NADPH---hemoprotein reductase] + H2O (R08390, EC 1.14.14.-). Catalysed by cytochrome P450 family 26 subfamily A: CYP26A1 (137478110); cytochrome P450 family 26 subfamily B: CYP26B1 (137473283); cytochrome P450 family 26 subfamily C: CYP26C1 (137478111).
Retinoate => all-trans-4-Hydroxyretinoic acid. Retinoate + [Reduced NADPH---hemoprotein reductase] + Oxygen <=> all-trans-4-Hydroxyretinoic acid + [Oxidized NADPH---hemoprotein reductase] + H2O (R08392, EC 1.14.14.-). Catalysed by cytochrome P450 family 2 subfamily W1: CYP2W1 (137483727); cytochrome P450 family 26 subfamily A: CYP26A1; cytochrome P450 family 26 subfamily B: CYP26B1; cytochrome P450 family 26 subfamily C: CYP26C1.
Retinal => Retinoate. Retinal + Oxygen + H2O <=> Retinoate + Hydrogen peroxide (R02125, EC 1.2.3.1). Catalysed by aldehyde oxidase: AOX1 (137477303).
11-cis-Retinal <=> 11-cis-Retinol. 11-cis-Retinol + NAD+ <=> 11-cis-Retinal + NADH + H+ (R03048, EC 1.1.1.-). Catalysed by retinol dehydrogenase 10: RDH10 (137471947).
11-cis-Retinal <=> 11-cis-Retinol. 11-cis-Retinol + NADP+ <=> 11-cis-Retinal + NADPH + H+ (R08380, EC 1.1.1.-). Catalysed by retinol dehydrogenase 10: RDH10.
9-cis-Retinal => 9-cis-Retinoic acid. 9-cis-Retinal + Oxygen + H2O <=> 9-cis-Retinoic acid + Hydrogen peroxide (R08384, EC 1.2.3.1). Catalysed by aldehyde oxidase: AOX1.
9-cis-Retinal => 9-cis-Retinoic acid. 9-cis-Retinal + NAD+ + H2O <=> 9-cis-Retinoic acid + NADH + H+ (R08385, EC 1.2.1.36). Catalysed by retinal dehydrogenase: ALDH1A1, ALDH1A3, ALDH1A2.
Retinol <=> Retinal. Retinol + NAD+ <=> Retinal + NADH + H+ (R02124, EC 1.1.1.1, 1.1.1.105). Catalysed by S-(hydroxymethyl)glutathione dehydrogenase / alcohol dehydrogenase: 137472450; dehydrogenase/reductase SDR family member 7C: DHRS7C (137485086).
Retinyl ester => Retinol. Retinyl palmitate + H2O <=> Retinol + Hexadecanoic acid (R02368, EC 3.1.1.-). Catalysed by patatin-like phospholipase domain-containing protein 4: PNPLA4 (137468402).
Retinol <=> Retinal. Retinol + NADP+ <=> Retinal + NADPH + H+ (R08379, EC 1.1.1.-). Catalysed by retinol dehydrogenase 8: 137479380, 137486700; retinol dehydrogenase 10: RDH10.
